# RNA biosynthesis > transcriptional regulation > AP2/ERF  transcription factor superfamily

Organism: Physcomitrium patens
Source: MapMan bin assignment (PLAZA 5.0)

RNA biosynthesis > transcriptional regulation > AP2/ERF  transcription factor superfamily > transcription factor (ERF) (42):
LOC112274907 LOC112291107 LOC112277758 LOC112290277 LOC112293431 LOC112292405 LOC112295829 LOC112280224 LOC112281055 LOC112277772 LOC112274089 LOC112284361 LOC112277774 LOC112282694 LOC112287044 LOC112290343 LOC112288532 LOC112280566 LOC112279544 LOC112282101 LOC112282738 LOC112287155 LOC112295005 LOC112283392 LOC112284379
LOC112288075 LOC112283586 LOC112294078 LOC112281109 Pp3c14_3310 Pp3c2_33310 LOC112284328 LOC112292139 LOC112288086 LOC112280677 LOC112288315 LOC112287399 LOC112278431 LOC112287198 LOC112284010 LOC112291115 LOC112277174

RNA biosynthesis > transcriptional regulation > AP2/ERF  transcription factor superfamily > transcription factor (DREB) (27):
- LOC112273580 (uncharacterized LOC112273580)
- LOC112274032 (uncharacterized LOC112274032)
- LOC112274765 (uncharacterized LOC112274765)
- LOC112275627 (uncharacterized LOC112275627)
- LOC112278320 (uncharacterized LOC112278320)
- LOC112279394 (uncharacterized LOC112279394)
- LOC112279618 (uncharacterized LOC112279618)
- LOC112279753 (ethylene-responsive transcription factor ERF021)
- LOC112280848 (uncharacterized LOC112280848)
- LOC112281872 (uncharacterized LOC112281872)
- LOC112282056 (uncharacterized LOC112282056)
- LOC112282141 (uncharacterized LOC112282141)
- LOC112282286 (uncharacterized LOC112282286)
- LOC112283334 (uncharacterized LOC112283334)
- LOC112283351 (uncharacterized LOC112283351)
- LOC112283408 (uncharacterized LOC112283408)
- LOC112286194 (uncharacterized LOC112286194)
- LOC112287371 (uncharacterized LOC112287371)
- LOC112289375 (uncharacterized LOC112289375)
- LOC112290288 (uncharacterized LOC112290288)
- LOC112293289 (uncharacterized LOC112293289)
- LOC112293403 (uncharacterized LOC112293403)
- LOC112293927 (uncharacterized LOC112293927)
- LOC112293928 (uncharacterized LOC112293928)
- LOC112295846 (uncharacterized LOC112295846)
- Pp3c10_17870
- Pp3c1_5010

RNA biosynthesis > transcriptional regulation > AP2/ERF  transcription factor superfamily > transcription factor (AP2) (13):
LOC112276084, LOC112282729, LOC112284093, LOC112286917, LOC112286936, LOC112287262, LOC112289383, LOC112292339, LOC112292371, LOC112292401, Pp3c12_15970, Pp3c12_16100, Pp3c18_3900

RNA biosynthesis > transcriptional regulation > AP2/ERF  transcription factor superfamily > transcription factor (APD1) (4):
- LOC112282070 (ethylene-responsive transcription factor-like protein At4g13040)
- LOC112283316 (ethylene-responsive transcription factor-like protein At4g13040)
- LOC112290207 (peptidyl-prolyl cis-trans isomerase CYP19-4)
- Pp3c4_8660

RNA biosynthesis > transcriptional regulation > AP2/ERF  transcription factor superfamily > transcription factor (AP2-RAV) (2):
- LOC112279179 (uncharacterized LOC112279179)
- LOC112286345 (uncharacterized LOC112286345)

Identifier: 15.5.7
Parent bin: RNA biosynthesis > transcriptional regulation
Child terms with annotated genes: RNA biosynthesis > transcriptional regulation > AP2/ERF  transcription factor superfamily > transcription factor (ERF) (42); RNA biosynthesis > transcriptional regulation > AP2/ERF  transcription factor superfamily > transcription factor (DREB) (27); RNA biosynthesis > transcriptional regulation > AP2/ERF  transcription factor superfamily > transcription factor (AP2) (13); RNA biosynthesis > transcriptional regulation > AP2/ERF  transcription factor superfamily > transcription factor (APD1) (4); RNA biosynthesis > transcriptional regulation > AP2/ERF  transcription factor superfamily > transcription factor (AP2-RAV) (2)
